L-methionine biosynthesis via salvage pathway in Derxia gummosa DSM 723

Class: Amino-acid biosynthesis. Proteins placed by automatic annotation (unreviewed entries).

Other members. Genes: A0A8B6X7C5
